A KEGG organism pathway
Organism: Candidatus Reidiella endopervernicosa (Prokaryotes > Bacteria > other Gammaproteobacteria > Reidiella)
Projected from a reference pathway through KEGG orthologs, so not all of it need apply to this organism.

## Reaction sequence 1
1. Sulfate <=> Adenylyl sulfate. ATP + Sulfate <=> Diphosphate + Adenylyl sulfate (R00529, EC 2.7.7.4). Catalysed by sulfate adenylyltransferase: sat (HUE57_00520).
2. Adenylyl sulfate <=> Sulfite. AMP + Sulfite + FAD <=> Adenylyl sulfate + FADH2 (R08553, EC 1.8.99.2). Catalysed by adenylylsulfate reductase, subunit A: HUE57_00495; adenylylsulfate reductase, subunit B: aprB (HUE57_00500).
3. Sulfite <=> Protein-trisulfide. Protein-trisulfide + NAD+ + 3 H2O <=> Protein dithiol + Sulfite + NADH + H+ (R00861, EC 1.8.1.22). Catalysed by dissimilatory sulfite reductase alpha subunit: dsrA (HUE57_11065); dissimilatory sulfite reductase beta subunit: dsrB (HUE57_11060); dissimilatory sulfite reductase flavoprotein subunit: HUE57_04710, HUE57_11025.
4. Protein-trisulfide <=> Hydrogen sulfide. Hydrogen sulfide + Protein dithiol + 2 p-Benzoquinone <=> Protein-trisulfide + 2 Hydroquinone (R13227, EC 1.8.5.10). Catalysed by [DsrC]-trisulfide reductase subunit M: HUE57_11035; [DsrC]-trisulfide reductase subunit K: HUE57_11030; [DsrC]-trisulfide reductase subunit J: HUE57_11020; [DsrC]-trisulfide reductase subunit O: HUE57_11015; [DsrC]-trisulfide reductase subunit P: nrfD (HUE57_11010).

## Further reactions
* Adenylyl sulfate => 3'-Phosphoadenylyl sulfate. ATP + Adenylyl sulfate <=> ADP + 3'-Phosphoadenylyl sulfate (R00509, EC 2.7.1.25). Catalysed by adenylylsulfate kinase: cysC (HUE57_04105).
* L-Serine => O-Acetyl-L-serine. L-Serine + Acetyl-CoA <=> O-Acetyl-L-serine + CoA (R00586, EC 2.3.1.30). Catalysed by serine O-acetyltransferase: cysE (HUE57_13865).
* Thiosulfate => Sulfate. Thiosulfate + 5 H2O + 8 Ferricytochrome c <=> 2 Sulfate + 8 Ferrocytochrome c + 10 H+ (R10151). Catalysed by L-cysteine S-thiosulfotransferase: soxA (HUE57_04655); L-cysteine S-thiosulfotransferase: soxX (HUE57_04670); S-sulfosulfanyl-L-cysteine sulfohydrolase: soxB (HUE57_04650); sulfur-oxidizing protein SoxY: soxY (HUE57_03275), soxY (HUE57_04665); sulfur-oxidizing protein SoxZ: soxZ (HUE57_03270), soxZ (HUE57_04660).
* Hydrogen sulfide => Sulfur. Hydrogen sulfide + 2 Ferricytochrome c <=> Sulfur + 2 Ferrocytochrome c + 2 H+ (R09499, EC 1.8.2.3). Catalysed by sulfide dehydrogenase [flavocytochrome c] flavoprotein chain: HUE57_05140, HUE57_13735; cytochrome subunit of sulfide dehydrogenase: HUE57_05135, HUE57_13730.
* 3'-Phosphoadenylyl sulfate => Adenylyl sulfate. 3'-Phosphoadenylyl sulfate + H2O <=> Adenylyl sulfate + Orthophosphate (R00508, EC 3.1.3.7). Catalysed by 3'(2'), 5'-bisphosphate nucleotidase: cysQ (HUE57_18285).
* O-Succinyl-L-homoserine + Hydrogen sulfide => Succinate + L-Homocysteine. O-Succinyl-L-homoserine + Hydrogen sulfide <=> L-Homocysteine + Succinate (R01288, EC 2.5.1.-). Catalysed by O-succinylhomoserine sulfhydrylase: HUE57_08605.
* Hydrogen sulfide => Polysulfide. n Hydrogen sulfide + n Quinone <=> Polysulfide + n Hydroquinone (R10152, EC 1.8.5.4). Catalysed by sulfide:quinone oxidoreductase: HUE57_02455, HUE57_12470.
* Sulfite => Sulfate. Sulfite + Quinone + H2O <=> Sulfate + Hydroquinone (R11487, EC 1.8.5.6). Catalysed by sulfite dehydrogenase (quinone) subunit SoeA: HUE57_00505; sulfite dehydrogenase (quinone) subunit SoeB: HUE57_00510; sulfite dehydrogenase (quinone) subunit SoeC: HUE57_00515.
* Thiosulfate => Sulfite. Thiosulfate + Cyanide ion <=> Sulfite + Thiocyanate (R01931, EC 2.8.1.1). Catalysed by thiosulfate/3-mercaptopyruvate sulfurtransferase: HUE57_09820, HUE57_13175.
* Trithionate + HO- + NAD+ + 2 H2O <=> 3 HSO3- + NADH + H+ (R00295, EC 1.8.1.22). Catalysed by dissimilatory sulfite reductase alpha subunit: dsrA; dissimilatory sulfite reductase beta subunit: dsrB; dissimilatory sulfite reductase flavoprotein subunit: HUE57_04710, HUE57_11025.

Name of this pathway: Sulfur metabolism - Candidatus Reidiella endopervernicosa
KEGG pathway rev00920
Class: Metabolism > Energy metabolism

Sulfur is an essential element for life and the metabolism of organic sulfur compounds plays an important role in the global sulfur cycle. Sulfur occurs in various oxidation states ranging from +6 in sulfate to -2 in sulfide (H2S). Sulfate reduction can occur in both an energy consuming assimilatory pathway and an energy producing dissimilatory pathway. The assimilatory pathway, which is found in a wide range of organisms, produces reduced sulfur compounds for the biosynthesis of S-containing amino acids and does not lead to direct excretion of sulfide. In the dissimilatory pathway, which is restricted to obligatory anaerobic bacterial and archaeal lineages, sulfate (or sulfur) is the terminal electron acceptor of the respiratory chain producing large quantities of inorganic sulfide. Both pathways start from the activation of sulfate by reaction with ATP to form adenylyl sulfate (APS). In the assimilatory pathway APS is converted to 3'-phosphoadenylyl sulfate (PAPS) and then reduced to sulfite, and sulfite is further reduced to sulfide by the assimilatory sulfite reductase. In the dissimilatory pathway APS is directly reduced to sulfite, and sulfite is further reduced to sulfide by the dissimilatory sulfite reductase. The capacity for oxidation of sulfur is quite widespread among bacteria and archaea, comprising phototrophs and chemolithoautotrophs. The SOX (sulfur-oxidation) system is a well-known sulfur oxidation pathway and is found in both photosynthetic and non-photosynthetic sulfur-oxidizing bacteria. Green sulfur bacteria and purple sulfur bacteria carry out anoxygenic photosynthesis with reduced sulfur compounds such as sulfide and elemental sulfur, as well as thiosulfate (in some species with the SOX system), as the electron donor for photoautotrophic growth. In some chemolithoautotrophic sulfur oxidizers (such as Thiobacillus denitrificans), it has been suggested that dissimilatory sulfur reduction enzymes operate in the reverse direction, forming a sulfur oxidation pathway from sulfite to APS and then to sulfate.

## Modules complete in this genome
* Sulfur oxidation, SOX system, thiosulfate => sulfate (M00595)
* Dissimilatory sulfate reduction, sulfate => H2S (M00596)
* Sulfide oxidation, sulfide => sulfur (M00985)
